A KEGG organism pathway
Organism: Candidatus Xiphinematobacter sp. Idaho Grape (Prokaryotes > Bacteria > Verrucomicrobiota > Xiphinematobacter)
Derived from the reference map by orthology, which does not show that the pathway is active here.

[Reaction sequence 1]
1) IMP => Xanthosine 5'-phosphate. IMP + NAD+ + H2O <=> Xanthosine 5'-phosphate + NADH + H+ (R01130, EC 1.1.1.205). Catalysed by IMP dehydrogenase: AMD24_00517.
2) Xanthosine 5'-phosphate => GMP. ATP + Xanthosine 5'-phosphate + Ammonia <=> AMP + Diphosphate + GMP (R01230, EC 6.3.5.2). Catalysed by GMP synthase (glutamine-hydrolysing): guaA (AMD24_00593). Alternatively: ATP + Xanthosine 5'-phosphate + L-Glutamine + H2O <=> AMP + Diphosphate + GMP + L-Glutamate (R01231, EC 6.3.5.2). Catalysed by GMP synthase (glutamine-hydrolysing): guaA.
3) GMP <=> GDP. ATP + GMP <=> ADP + GDP (R00332, EC 2.7.4.8). Catalysed by guanylate kinase: gmk (AMD24_00559).
4) GDP <=> GTP. ATP + GDP <=> ADP + GTP (R00330, EC 2.7.4.6). Catalysed by nucleoside-diphosphate kinase: ndk (AMD24_00396).

[Reaction sequence 2]
1) IMP => N6-(1,2-Dicarboxyethyl)-AMP. GTP + IMP + L-Aspartate <=> GDP + Orthophosphate + N6-(1,2-Dicarboxyethyl)-AMP (R01135, EC 6.3.4.4). Catalysed by adenylosuccinate synthase: purA (AMD24_00648).
2) N6-(1,2-Dicarboxyethyl)-AMP => AMP. N6-(1,2-Dicarboxyethyl)-AMP <=> Fumarate + AMP (R01083, EC 4.3.2.2). Catalysed by adenylosuccinate lyase: purB (AMD24_00856).
3) AMP <=> ADP. ATP + AMP <=> 2 ADP (R00127, EC 2.7.4.3). Catalysed by adenylate kinase: adk (AMD24_00830).
4) ADP <=> ATP. ATP + NDP <=> ADP + Nucleoside triphosphate (R00331, EC 2.7.4.6). Catalysed by nucleoside-diphosphate kinase: ndk.

[Reaction sequence 3]
1) ADP => dADP. dADP + Thioredoxin disulfide + H2O <=> Thioredoxin + ADP (R02017, EC 1.17.4.1). Catalysed by ribonucleoside-diphosphate reductase alpha chain: nrdE2 (AMD24_00677); ribonucleoside-diphosphate reductase beta chain: nrdB (AMD24_00675).
2) dADP <=> dATP. ATP + dADP <=> ADP + dATP (R01137, EC 2.7.4.6). Catalysed by nucleoside-diphosphate kinase: ndk.
3) New starting compound: GDP => dGDP. dGDP + Thioredoxin disulfide + H2O <=> GDP + Thioredoxin (R02019, EC 1.17.4.1). Catalysed by ribonucleoside-diphosphate reductase alpha chain: nrdE2; ribonucleoside-diphosphate reductase beta chain: nrdB.
4) dGDP <=> dGTP. ATP + dGDP <=> ADP + dGTP (R01857, EC 2.7.4.6). Catalysed by nucleoside-diphosphate kinase: ndk.
5) New starting compound: CDP => dCDP. dCDP + Thioredoxin disulfide + H2O <=> Thioredoxin + CDP (R02024, EC 1.17.4.1). Catalysed by ribonucleoside-diphosphate reductase alpha chain: nrdE2; ribonucleoside-diphosphate reductase beta chain: nrdB.
6) dCDP => dCTP. ATP + dCDP <=> ADP + dCTP (R02326, EC 2.7.4.6). Catalysed by nucleoside-diphosphate kinase: ndk.
7) New starting compound: UDP => dUDP. dUDP + Thioredoxin disulfide + H2O <=> Thioredoxin + UDP (R02018, EC 1.17.4.1). Catalysed by ribonucleoside-diphosphate reductase alpha chain: nrdE2; ribonucleoside-diphosphate reductase beta chain: nrdB.
8) dUDP => dUTP. ATP + dUDP <=> ADP + dUTP (R02331, EC 2.7.4.6). Catalysed by nucleoside-diphosphate kinase: ndk.

[Further reactions]
1-(5'-Phosphoribosyl)-5-amino-4-(N-succinocarboxamide)-imidazole <=> 1-(5'-Phosphoribosyl)-5-amino-4-imidazolecarboxamide. 1-(5'-Phosphoribosyl)-5-amino-4-(N-succinocarboxamide)-imidazole <=> Fumarate + 1-(5'-Phosphoribosyl)-5-amino-4-imidazolecarboxamide (R04559, EC 4.3.2.2). Catalysed by adenylosuccinate lyase: purB.
1-(5'-Phosphoribosyl)-5-amino-4-imidazolecarboxamide => 1-(5'-Phosphoribosyl)-5-formamido-4-imidazolecarboxamide. 10-Formyltetrahydrofolate + 1-(5'-Phosphoribosyl)-5-amino-4-imidazolecarboxamide <=> Tetrahydrofolate + 1-(5'-Phosphoribosyl)-5-formamido-4-imidazolecarboxamide (R04560, EC 2.1.2.3). Catalysed by phosphoribosylaminoimidazolecarboxamide formyltransferase / IMP cyclohydrolase: purH (AMD24_00134).
1-(5'-Phosphoribosyl)-5-formamido-4-imidazolecarboxamide <=> IMP. IMP + H2O <=> 1-(5'-Phosphoribosyl)-5-formamido-4-imidazolecarboxamide (R01127, EC 3.5.4.10). Catalysed by phosphoribosylaminoimidazolecarboxamide formyltransferase / IMP cyclohydrolase: purH.
D-Ribose 5-phosphate => 5-Phospho-alpha-D-ribose 1-diphosphate. ATP + D-Ribose 5-phosphate <=> AMP + 5-Phospho-alpha-D-ribose 1-diphosphate (R01049, EC 2.7.6.1). Catalysed by ribose-phosphate pyrophosphokinase: prs (AMD24_00805).
1-(5'-Phosphoribosyl)-5-amino-4-imidazolecarboxamide <=> 5-Amino-4-imidazolecarboxyamide. 1-(5'-Phosphoribosyl)-5-amino-4-imidazolecarboxamide + Diphosphate <=> 5-Amino-4-imidazolecarboxyamide + 5-Phospho-alpha-D-ribose 1-diphosphate (R04378, EC 2.4.2.7). Catalysed by adenine phosphoribosyltransferase: apt (AMD24_00123).
dAMP <=> dADP. ATP + dAMP <=> ADP + dADP (R01547, EC 2.7.4.3). Catalysed by adenylate kinase: adk.
AMP <=> Adenine. AMP + Diphosphate <=> Adenine + 5-Phospho-alpha-D-ribose 1-diphosphate (R00190, EC 2.4.2.7). Catalysed by adenine phosphoribosyltransferase: apt.
dGTP => dGMP. dGTP + H2O <=> dGMP + Diphosphate (R01855, EC 3.6.1.-). Catalysed by XTP/dITP diphosphohydrolase: rdgB (AMD24_00289).
dGMP <=> dGDP. ATP + dGMP <=> ADP + dGDP (R02090, EC 2.7.4.8). Catalysed by guanylate kinase: gmk.
N6-Succino-2-amino-2'-deoxyadenylate => dZMP. N6-Succino-2-amino-2'-deoxyadenylate <=> dZMP + Fumarate (R12851, EC 4.3.2.2). Catalysed by adenylosuccinate lyase: purB.
dZMP => dZDP. dZMP + ATP <=> dZDP + ADP (R12852, EC 2.7.4.8). Catalysed by guanylate kinase: gmk.
dZDP => dZTP. dZDP + ATP <=> dZTP + ADP (R12853, EC 2.7.4.6). Catalysed by nucleoside-diphosphate kinase: ndk.
IDP <=> ITP. ATP + IDP <=> ADP + ITP (R00722, EC 2.7.4.6). Catalysed by nucleoside-diphosphate kinase: ndk.
ITP => IMP. ITP + H2O <=> IMP + Diphosphate (R00720, EC 3.6.1.66). Catalysed by XTP/dITP diphosphohydrolase: rdgB.
alpha-D-Ribose 1-phosphate <=> D-Ribose 5-phosphate (R01057, EC 5.4.2.2). Catalysed by phosphoglucomutase: pgcA (AMD24_00394).
XTP => Xanthosine 5'-phosphate. XTP + H2O <=> Xanthosine 5'-phosphate + Diphosphate (R02720, EC 3.6.1.66). Catalysed by XTP/dITP diphosphohydrolase: rdgB.
dIDP <=> dITP. ATP + dIDP <=> ADP + dITP (R03530, EC 2.7.4.6). Catalysed by nucleoside-diphosphate kinase: ndk.
dITP => 2'-Deoxyinosine 5'-phosphate. dITP + H2O <=> 2'-Deoxyinosine 5'-phosphate + Diphosphate (R03531, EC 3.6.1.66). Catalysed by XTP/dITP diphosphohydrolase: rdgB.
2',3'-Cyclic AMP => 3'-AMP. 2',3'-Cyclic AMP + H2O <=> 3'-AMP (R03537, EC 3.1.4.16). Catalysed by 2',3'-cyclic-nucleotide 2'-phosphodiesterase: AMD24_00840.
2',3'-Cyclic GMP => Guanosine 3'-phosphate. 2',3'-Cyclic GMP + H2O <=> Guanosine 3'-phosphate (R05135, EC 3.1.4.16). Catalysed by 2',3'-cyclic-nucleotide 2'-phosphodiesterase: AMD24_00840.

The pathway described above: Purine metabolism - Candidatus Xiphinematobacter sp. Idaho Grape
KEGG pathway xii00230
Class: Metabolism > Nucleotide metabolism

[Modules complete in this genome]
Adenine ribonucleotide biosynthesis, IMP => ADP,ATP (M00049)
Guanine ribonucleotide biosynthesis, IMP => GDP,GTP (M00050)
Deoxyribonucleotide biosynthesis, ADP/GDP/CDP/UDP => dATP/dGTP/dCTP/dUTP (M00053)
PRPP biosynthesis, ribose-5P => PRPP (M00005)
